One subsystem of Gut microbiome atlas model msp_1526, a genome-scale metabolic model of unclassified Succinatimonas (metagenomic species pangenome msp_1526): 8 reactions.
The model file names no subsystems; reactions are grouped by the subsystem or pathway that their identifiers have in BiGG, VMH, KEGG or MetaCyc, so a group may be only a fragment of its pathway.

reaction | equation | compartment | EC | gene rule | PMID
Tetrahydrofolate:L-glutamate gamma-ligase (ADP-forming) | ATP + L-Glutamate + Tetrahydrofolate => ADP + Phosphate + H+ + THF-L-glutamate | cytosol | 6.3.2.17 | - | -
NADH:6,7-dihydropteridine oxidoreductase | NADH + H+ + Dihydrobiopterin => NAD + Tetrahydrobiopterin | cytosol | 1.5.1.34 | - | -
NADPH:6,7-dihydropteridine oxidoreductase | NADPH + H+ + Dihydrobiopterin => NADP + Tetrahydrobiopterin | cytosol | 1.5.1.34 | - | -
2-Amino-4-hydroxy-6-hydroxymethyl-7,8-dihydropteridine:4- | ABEE + 6-hydroxymethyl dihydropterin => H2O + Dihydropteroate | cytosol | 2.5.1.15 | - | -
7,8-dihydropteroate:L-glutamate ligase (ADP-forming) | ATP + L-Glutamate + Dihydropteroate => ADP + Phosphate + H+ + Dihydrofolate | cytosol | 6.3.2.12, 6.3.2.17 | - | -
ATP:2-amino-4-hydroxy-6-hydroxymethyl-7,8-dihydropteridine | ATP + 6-hydroxymethyl dihydropterin => AMP + 2-Amino-4-hydroxy-6-hydroxymethyl-7-8-dihydropteridinediphosphate | cytosol | 2.7.6.3 | - | -
2-Amino-4-hydroxy-6-hydroxymethyl-7,8-dihydropteridine- | ABEE + 2-Amino-4-hydroxy-6-hydroxymethyl-7-8-dihydropteridinediphosphate => PPi + Dihydropteroate | cytosol | 2.5.1.15 | - | -
2-Amino-4-hydroxy-6-(erythro-1,2,3-trihydroxypropyl) | 3 H2O + 7,8-Dihydroneopterin 3'-triphosphate => 3 Phosphate + 3 H+ + Dihydroneopterin | cytosol | 3.1.3.1 | - | -

Subsystem: Folate biosynthesis